Regulon: Peinf101Scf00358g02010 targets (part 1 of 8)
Species: Petunia inflata
Database: PlantRegMap
Method: promoter scan with the factor's binding motif, no further support

Genes with the motif in their promoter (9811):
Peinf101Ctg12927013g00001, Peinf101Ctg12946273g00001, Peinf101Ctg13040341t00001, Peinf101Ctg13181200g00002, Peinf101Ctg13209160g00001, Peinf101Ctg13250706g00001, Peinf101Ctg13253750g00001, Peinf101Ctg13273912g00001, Peinf101Ctg13278192g00002, Peinf101Ctg13308300g00001, Peinf101Ctg13308834g00001, Peinf101Ctg13312770g00001, Peinf101Ctg13328792g00004, Peinf101Ctg13350408g00001, Peinf101Ctg13361438g00004, Peinf101Ctg13365108g00001, Peinf101Ctg13366750g00001, Peinf101Ctg13394552g00001, Peinf101Ctg13400772g00002, Peinf101Ctg13412226g00001, Peinf101Ctg13422156g00003, Peinf101Ctg13423796g00001, Peinf101Ctg13440360g00001, Peinf101Ctg13452108g00001, Peinf101Ctg13452400g00001,
Peinf101Ctg13459600g00004, Peinf101Ctg13467640g00001, Peinf101Ctg13470270g00001, Peinf101Ctg13472992g00001, Peinf101Ctg13473026g00003, Peinf101Ctg13474130g00001, Peinf101Ctg13479630g00001, Peinf101Ctg13491478g00002, Peinf101Ctg13492238g00004, Peinf101Ctg13493888g00001, Peinf101Ctg13502674g00003, Peinf101Ctg13503880g00002, Peinf101Ctg13504526g00002, Peinf101Ctg13507054g00004, Peinf101Ctg13511918t00001, Peinf101Ctg13512538g00002, Peinf101Ctg13515514g00003, Peinf101Ctg13518254g00001, Peinf101Ctg13535366g00003, Peinf101Ctg13540594g00003, Peinf101Ctg13548214g00002, Peinf101Ctg13549800g00003, Peinf101Ctg13551088g00002, Peinf101Ctg13551316g00001, Peinf101Ctg13560756g00001,
Peinf101Ctg13561274g00002, Peinf101Ctg13586908g00001, Peinf101Ctg13587820g00002, Peinf101Ctg13590912g00001, Peinf101Ctg13592058g00001, Peinf101Ctg13609944g00003, Peinf101Ctg13613360g00001, Peinf101Ctg13615974g00001, Peinf101Ctg13625631g00003, Peinf101Ctg13626717g00001, Peinf101Ctg13638543g00003, Peinf101Ctg13644451g00003, Peinf101Ctg13664075g00005, Peinf101Ctg13667867g00003, Peinf101Ctg13668087g00002, Peinf101Ctg13675163g00001, Peinf101Ctg13681587g00002, Peinf101Ctg13682523g00005, Peinf101Ctg13690639t00001, Peinf101Ctg13690869g00001, Peinf101Ctg13693779t00001, Peinf101Ctg13714623g00003, Peinf101Ctg13715789g00001, Peinf101Ctg13723106g00002, Peinf101Ctg13733144g00001,
Peinf101Ctg13748177g00001, Peinf101Ctg13752243g00002, Peinf101Ctg13753231g00001, Peinf101Ctg13754777g00005, Peinf101Ctg13759759g00002, Peinf101Ctg13760307g00004, Peinf101Ctg13764768g00001, Peinf101Ctg13766062g00002, Peinf101Ctg13766324g00005, Peinf101Ctg13766514g00005, Peinf101Ctg13770592g00002, Peinf101Ctg13770814g00004, Peinf101Ctg13771218g00001, Peinf101Ctg13771348g00002, Peinf101Ctg13773686g00004, Peinf101Ctg13775588g00004, Peinf101Ctg13782972g00004, Peinf101Ctg13786446g00004, Peinf101Ctg13786836g00003, Peinf101Ctg13788014g00004, Peinf101Ctg13788024g00003, Peinf101Ctg13795167g00002, Peinf101Ctg13796763g00002, Peinf101Ctg13797107g00003, Peinf101Ctg13798249g00004,
Peinf101Ctg13799317g00002, Peinf101Ctg13800451g00004, Peinf101Ctg13802593g00003, Peinf101Ctg13815547g00008, Peinf101Ctg13817235g00004, Peinf101Ctg13818815g00003, Peinf101Ctg13820851g00008, Peinf101Ctg13820851g00009, Peinf101Ctg13820851g00010, Peinf101Ctg13821203g00001, Peinf101Ctg13823541g00001, Peinf101Ctg13823541g00002, Peinf101Scf00001g00020, Peinf101Scf00001g00024, Peinf101Scf00001g02029, Peinf101Scf00001g04019, Peinf101Scf00001g05002, Peinf101Scf00001g05015, Peinf101Scf00001g05022, Peinf101Scf00001g05025, Peinf101Scf00001g06006, Peinf101Scf00001g07013, Peinf101Scf00001g08017, Peinf101Scf00001g11032, Peinf101Scf00001g13002,
Peinf101Scf00001g14003, Peinf101Scf00001g14018, Peinf101Scf00001g14021, Peinf101Scf00001g17025, Peinf101Scf00001g19023, Peinf101Scf00001g22030, Peinf101Scf00001g23027, Peinf101Scf00001g24008, Peinf101Scf00001g25020, Peinf101Scf00001g26004, Peinf101Scf00001g26034, Peinf101Scf00001g26038, Peinf101Scf00001g26041, Peinf101Scf00001g28003, Peinf101Scf00001g28025, Peinf101Scf00001g28029, Peinf101Scf00001g29027, Peinf101Scf00001g29028, Peinf101Scf00001t26003, Peinf101Scf00002g01003, Peinf101Scf00003g00001, Peinf101Scf00005g00014, Peinf101Scf00005g00015, Peinf101Scf00005g00016, Peinf101Scf00007g05005,
Peinf101Scf00007g05013, Peinf101Scf00007g06008, Peinf101Scf00007g09003, Peinf101Scf00007t07001, Peinf101Scf00009g03006, Peinf101Scf00009g04015, Peinf101Scf00009g16005, Peinf101Scf00009g18009, Peinf101Scf00009g25010, Peinf101Scf00009g26005, Peinf101Scf00009g28002, Peinf101Scf00011g01021, Peinf101Scf00011g08002, Peinf101Scf00012t03001, Peinf101Scf00013g01001, Peinf101Scf00013g03005, Peinf101Scf00013g06016, Peinf101Scf00013g06017, Peinf101Scf00013g06020, Peinf101Scf00013g07018, Peinf101Scf00013g07020, Peinf101Scf00013g09016, Peinf101Scf00013g10012, Peinf101Scf00013g10013, Peinf101Scf00013g11020,
Peinf101Scf00013g14010, Peinf101Scf00013g14016, Peinf101Scf00014g10002, Peinf101Scf00015g01013, Peinf101Scf00015g02024, Peinf101Scf00015g03006, Peinf101Scf00015g03008, Peinf101Scf00015g04013, Peinf101Scf00015g04016, Peinf101Scf00015g04021, Peinf101Scf00015g05002, Peinf101Scf00015g06016, Peinf101Scf00015g07013, Peinf101Scf00015g07014, Peinf101Scf00015g08004, Peinf101Scf00015g09022, Peinf101Scf00015g09023, Peinf101Scf00015g09024, Peinf101Scf00015g10002, Peinf101Scf00015g11001, Peinf101Scf00015g11002, Peinf101Scf00015g11003, Peinf101Scf00015g11004, Peinf101Scf00015g12001, Peinf101Scf00015g12006,
Peinf101Scf00015g12017, Peinf101Scf00015g12020, Peinf101Scf00015g12028, Peinf101Scf00015t08001, Peinf101Scf00016g00012, Peinf101Scf00016g00013, Peinf101Scf00016g00015, Peinf101Scf00017g00007, Peinf101Scf00017g02005, Peinf101Scf00018g01008, Peinf101Scf00018g02009, Peinf101Scf00018g03024, Peinf101Scf00018g03030, Peinf101Scf00019g00007, Peinf101Scf00019g00015, Peinf101Scf00019g00017, Peinf101Scf00019g01006, Peinf101Scf00019g01024, Peinf101Scf00019g01031, Peinf101Scf00019g01032, Peinf101Scf00019g01033, Peinf101Scf00019g01036, Peinf101Scf00019g01042, Peinf101Scf00019g02022, Peinf101Scf00019g04022,
Peinf101Scf00019g04030, Peinf101Scf00019g04031, Peinf101Scf00019g05003, Peinf101Scf00019g05005, Peinf101Scf00019g05026, Peinf101Scf00019g06012, Peinf101Scf00019g06016, Peinf101Scf00019g08021, Peinf101Scf00019g08038, Peinf101Scf00019g09019, Peinf101Scf00019g10041, Peinf101Scf00019g10042, Peinf101Scf00019g11001, Peinf101Scf00019g11019, Peinf101Scf00019g12004, Peinf101Scf00019g12021, Peinf101Scf00019g13014, Peinf101Scf00019g14003, Peinf101Scf00019g14006, Peinf101Scf00019g16011, Peinf101Scf00019g16016, Peinf101Scf00019g17030, Peinf101Scf00019g18022, Peinf101Scf00019g19005, Peinf101Scf00019g19010,
Peinf101Scf00019g19018, Peinf101Scf00019g20001, Peinf101Scf00019g21030, Peinf101Scf00019g24001, Peinf101Scf00019g24002, Peinf101Scf00019g24013, Peinf101Scf00019g25011, Peinf101Scf00019g25045, Peinf101Scf00019t01002, Peinf101Scf00020g00005, Peinf101Scf00022g01004, Peinf101Scf00022g01027, Peinf101Scf00022g02023, Peinf101Scf00022g02024, Peinf101Scf00022g02025, Peinf101Scf00022g03026, Peinf101Scf00022g03028, Peinf101Scf00022g03029, Peinf101Scf00022g03030, Peinf101Scf00022g03035, Peinf101Scf00022g03043, Peinf101Scf00022g04033, Peinf101Scf00022g04042, Peinf101Scf00022g05035, Peinf101Scf00022g05040,
Peinf101Scf00023g00004, Peinf101Scf00023g02010, Peinf101Scf00023g02011, Peinf101Scf00023g03009, Peinf101Scf00024g00005, Peinf101Scf00025g00019, Peinf101Scf00025g00021, Peinf101Scf00025g00024, Peinf101Scf00026g00010, Peinf101Scf00026g01005, Peinf101Scf00026g01013, Peinf101Scf00027g00003, Peinf101Scf00027g01002, Peinf101Scf00027g06001, Peinf101Scf00028g00007, Peinf101Scf00028g01014, Peinf101Scf00028g02003, Peinf101Scf00029g02020, Peinf101Scf00029g02023, Peinf101Scf00029g03024, Peinf101Scf00029g08010, Peinf101Scf00029g13001, Peinf101Scf00029g15007, Peinf101Scf00029g19014, Peinf101Scf00030g02009,
Peinf101Scf00030g03004, Peinf101Scf00030g04017, Peinf101Scf00030g04018, Peinf101Scf00030g04020, Peinf101Scf00030g05009, Peinf101Scf00030g05012, Peinf101Scf00030g05014, Peinf101Scf00032g00004, Peinf101Scf00032g00021, Peinf101Scf00032g00023, Peinf101Scf00032g04019, Peinf101Scf00032g05010, Peinf101Scf00032g06018, Peinf101Scf00032g07010, Peinf101Scf00032g07020, Peinf101Scf00032g08010, Peinf101Scf00032g10010, Peinf101Scf00032g12021, Peinf101Scf00032g13016, Peinf101Scf00032g13019, Peinf101Scf00032g17017, Peinf101Scf00032g21006, Peinf101Scf00032g21011, Peinf101Scf00032g21013, Peinf101Scf00032g22022,
Peinf101Scf00032g28027, Peinf101Scf00032g28029, Peinf101Scf00033g00013, Peinf101Scf00033g00014, Peinf101Scf00034g00003, Peinf101Scf00034g01012, Peinf101Scf00034g05008, Peinf101Scf00034g08003, Peinf101Scf00035g01006, Peinf101Scf00035g04014, Peinf101Scf00035g06012, Peinf101Scf00035g06021, Peinf101Scf00035g07013, Peinf101Scf00035g07018, Peinf101Scf00035g08004, Peinf101Scf00035g11009, Peinf101Scf00035g15001, Peinf101Scf00035g16005, Peinf101Scf00035g17008, Peinf101Scf00035g27003, Peinf101Scf00035g29007, Peinf101Scf00035g30001, Peinf101Scf00035g31003, Peinf101Scf00035g39019, Peinf101Scf00035g39024,
Peinf101Scf00035t12001, Peinf101Scf00036g03009, Peinf101Scf00036g06004, Peinf101Scf00036g08010, Peinf101Scf00036g11002, Peinf101Scf00037g01014, Peinf101Scf00037g04016, Peinf101Scf00037g06009, Peinf101Scf00037g06010, Peinf101Scf00037g11011, Peinf101Scf00037g13015, Peinf101Scf00038g00006, Peinf101Scf00038g01014, Peinf101Scf00038g01017, Peinf101Scf00038g02009, Peinf101Scf00038g12009, Peinf101Scf00039g01005, Peinf101Scf00039g02011, Peinf101Scf00039g06007, Peinf101Scf00039g07002, Peinf101Scf00039g08009, Peinf101Scf00039g09001, Peinf101Scf00039g13003, Peinf101Scf00039g15001, Peinf101Scf00039g20005,
Peinf101Scf00039g21016, Peinf101Scf00039g21018, Peinf101Scf00039g22001, Peinf101Scf00039g23006, Peinf101Scf00039g23018, Peinf101Scf00039g24013, Peinf101Scf00039g24014, Peinf101Scf00040g04011, Peinf101Scf00040g08007, Peinf101Scf00040g08008, Peinf101Scf00040g09006, Peinf101Scf00041g02012, Peinf101Scf00041g04011, Peinf101Scf00041g05024, Peinf101Scf00041g05025, Peinf101Scf00041g05026, Peinf101Scf00041g08002, Peinf101Scf00041g10010, Peinf101Scf00041g14016, Peinf101Scf00041g15016, Peinf101Scf00042g01007, Peinf101Scf00042g03012, Peinf101Scf00042g05001, Peinf101Scf00042g05014, Peinf101Scf00042g06010,
Peinf101Scf00042g06012, Peinf101Scf00042g06013, Peinf101Scf00043g02003, Peinf101Scf00043g03010, Peinf101Scf00043g04022, Peinf101Scf00043g04023, Peinf101Scf00044g00013, Peinf101Scf00044g02015, Peinf101Scf00044g04002, Peinf101Scf00044g05013, Peinf101Scf00044g08008, Peinf101Scf00044g09011, Peinf101Scf00044g12002, Peinf101Scf00044g14011, Peinf101Scf00044g16002, Peinf101Scf00044g21001, Peinf101Scf00045g00026, Peinf101Scf00046g00002, Peinf101Scf00046g00010, Peinf101Scf00046g07019, Peinf101Scf00047g00009, Peinf101Scf00047g01010, Peinf101Scf00047g02006, Peinf101Scf00047g02022, Peinf101Scf00047g03002,
Peinf101Scf00047g03003, Peinf101Scf00047g04026, Peinf101Scf00047g04029, Peinf101Scf00047g04030, Peinf101Scf00047g04037, Peinf101Scf00049g01013, Peinf101Scf00049g01018, Peinf101Scf00049g02005, Peinf101Scf00049g02014, Peinf101Scf00049g02031, Peinf101Scf00049g02037, Peinf101Scf00049g03014, Peinf101Scf00049g03019, Peinf101Scf00049g03027, Peinf101Scf00049g03028, Peinf101Scf00049g04001, Peinf101Scf00049g04032, Peinf101Scf00049g05009, Peinf101Scf00049g05019, Peinf101Scf00049g05029, Peinf101Scf00049g05039, Peinf101Scf00049g05043, Peinf101Scf00049g05046, Peinf101Scf00049g06004, Peinf101Scf00049g07026,
Peinf101Scf00049g07030, Peinf101Scf00049g07031, Peinf101Scf00049g07032, Peinf101Scf00049g08021, Peinf101Scf00049g08022, Peinf101Scf00049g08025, Peinf101Scf00049g08027, Peinf101Scf00049g08034, Peinf101Scf00049g09034, Peinf101Scf00049g12023, Peinf101Scf00049g12024, Peinf101Scf00049g12027, Peinf101Scf00049g13009, Peinf101Scf00049g14007, Peinf101Scf00049g15034, Peinf101Scf00049g16053, Peinf101Scf00049t06001, Peinf101Scf00049t06002, Peinf101Scf00049t16002, Peinf101Scf00049t16009, Peinf101Scf00049t16010, Peinf101Scf00050g00006, Peinf101Scf00050g08017, Peinf101Scf00051g02005, Peinf101Scf00051g05029,
Peinf101Scf00052g03007, Peinf101Scf00052g06015, Peinf101Scf00052g06026, Peinf101Scf00052g06028, Peinf101Scf00052g06032, Peinf101Scf00054g06005, Peinf101Scf00054g08002, Peinf101Scf00054g08013, Peinf101Scf00054g11014, Peinf101Scf00055g00010, Peinf101Scf00055g01008, Peinf101Scf00055g02007, Peinf101Scf00055g02028, Peinf101Scf00055g02029, Peinf101Scf00055g02030, Peinf101Scf00055g02031, Peinf101Scf00055g02032, Peinf101Scf00055g05020, Peinf101Scf00055g06016, Peinf101Scf00055g06023, Peinf101Scf00055g07020, Peinf101Scf00055g10004, Peinf101Scf00055g10017, Peinf101Scf00055g11004, Peinf101Scf00055g11005,
Peinf101Scf00055g11020, Peinf101Scf00055g11023, Peinf101Scf00055g12007, Peinf101Scf00055g13017, Peinf101Scf00055g14013, Peinf101Scf00055g14022, Peinf101Scf00055g15018, Peinf101Scf00055g15022, Peinf101Scf00055g16007, Peinf101Scf00055g16009, Peinf101Scf00055g16010, Peinf101Scf00055g17014, Peinf101Scf00055g18001, Peinf101Scf00055g18007, Peinf101Scf00055g19010, Peinf101Scf00055g20009, Peinf101Scf00055g21003, Peinf101Scf00055g21008, Peinf101Scf00055g21038, Peinf101Scf00055g21040, Peinf101Scf00055g21041, Peinf101Scf00055g21048, Peinf101Scf00056g00003, Peinf101Scf00056g00035, Peinf101Scf00056g01005,
Peinf101Scf00056g01015, Peinf101Scf00056g02014, Peinf101Scf00056g04004, Peinf101Scf00056g04008, Peinf101Scf00056g04013, Peinf101Scf00056g06019, Peinf101Scf00056g07009, Peinf101Scf00056g07013, Peinf101Scf00056g11014, Peinf101Scf00056g13004, Peinf101Scf00056g14002, Peinf101Scf00056g18001, Peinf101Scf00056g19005, Peinf101Scf00056g19010, Peinf101Scf00056g19042, Peinf101Scf00056g19044, Peinf101Scf00056g19047, Peinf101Scf00057g07004, Peinf101Scf00057g11002, Peinf101Scf00058g00006, Peinf101Scf00058g00011, Peinf101Scf00058g02012, Peinf101Scf00058g02016, Peinf101Scf00058g03005, Peinf101Scf00058g06010,
Peinf101Scf00058g06011, Peinf101Scf00058g06014, Peinf101Scf00058g08008, Peinf101Scf00058g08011, Peinf101Scf00059g06017, Peinf101Scf00059g09009, Peinf101Scf00060g01011, Peinf101Scf00060g05013, Peinf101Scf00060g06001, Peinf101Scf00060g08001, Peinf101Scf00060g08016, Peinf101Scf00060g09028, Peinf101Scf00060g12003, Peinf101Scf00060g12023, Peinf101Scf00060g12025, Peinf101Scf00060g12028, Peinf101Scf00060g12030, Peinf101Scf00060g13016, Peinf101Scf00060g13017, Peinf101Scf00060g14008, Peinf101Scf00061g00019, Peinf101Scf00061g01018, Peinf101Scf00061g03004, Peinf101Scf00061g03016, Peinf101Scf00061g04007,
Peinf101Scf00061g04022, Peinf101Scf00061g06006, Peinf101Scf00061g06032, Peinf101Scf00061g06033, Peinf101Scf00061g07042, Peinf101Scf00061g07060, Peinf101Scf00061g07061, Peinf101Scf00062g02011, Peinf101Scf00062g02012, Peinf101Scf00062g03018, Peinf101Scf00062g04017, Peinf101Scf00062g05002, Peinf101Scf00062g05005, Peinf101Scf00062g05024, Peinf101Scf00062g06001, Peinf101Scf00062g06027, Peinf101Scf00062g06029, Peinf101Scf00062g06031, Peinf101Scf00062g07017, Peinf101Scf00062g08023, Peinf101Scf00062g09002, Peinf101Scf00062g09021, Peinf101Scf00062g10005, Peinf101Scf00064g06002, Peinf101Scf00065g02003,
Peinf101Scf00065g02011, Peinf101Scf00065g04016, Peinf101Scf00066g00017, Peinf101Scf00066g00020, Peinf101Scf00066g00021, Peinf101Scf00066g01009, Peinf101Scf00066g01020, Peinf101Scf00066g01021, Peinf101Scf00066g02002, Peinf101Scf00066g02049, Peinf101Scf00066g02052, Peinf101Scf00067g08001, Peinf101Scf00067g08008, Peinf101Scf00067g09014, Peinf101Scf00067g09015, Peinf101Scf00067g10009, Peinf101Scf00067g14007, Peinf101Scf00067g16002, Peinf101Scf00067g16004, Peinf101Scf00067g19013, Peinf101Scf00068g00006, Peinf101Scf00068g03012, Peinf101Scf00068g04013, Peinf101Scf00068g06003, Peinf101Scf00068g06010,
Peinf101Scf00070g00001, Peinf101Scf00070g00017, Peinf101Scf00070g01017, Peinf101Scf00070g02024, Peinf101Scf00070g03001, Peinf101Scf00070g04005, Peinf101Scf00070g05013, Peinf101Scf00070g05014, Peinf101Scf00070g05015, Peinf101Scf00070g10014, Peinf101Scf00070g13002, Peinf101Scf00070g13004, Peinf101Scf00070g14019, Peinf101Scf00070g14020, Peinf101Scf00070g14022, Peinf101Scf00070g15007, Peinf101Scf00070g15008, Peinf101Scf00070g16002, Peinf101Scf00070g16021, Peinf101Scf00070g16024, Peinf101Scf00071g06015, Peinf101Scf00071g07011, Peinf101Scf00071g09019, Peinf101Scf00071g09027, Peinf101Scf00071g13002,
Peinf101Scf00071g13014, Peinf101Scf00071g14007, Peinf101Scf00071g14017, Peinf101Scf00071g17001, Peinf101Scf00071g19004, Peinf101Scf00071g19012, Peinf101Scf00071g22006, Peinf101Scf00071g22008, Peinf101Scf00072g00007, Peinf101Scf00072g00012, Peinf101Scf00072g00013, Peinf101Scf00073g00009, Peinf101Scf00073g02007, Peinf101Scf00073g02022, Peinf101Scf00073g04005, Peinf101Scf00073g04023, Peinf101Scf00073g07001, Peinf101Scf00073g08032, Peinf101Scf00073g08034, Peinf101Scf00073g08037, Peinf101Scf00073g08038, Peinf101Scf00073g09020, Peinf101Scf00073g10001, Peinf101Scf00073g11027, Peinf101Scf00073g11028,
Peinf101Scf00073g12004, Peinf101Scf00073g12015, Peinf101Scf00073g12019, Peinf101Scf00073g13022, Peinf101Scf00073g13024, Peinf101Scf00073g14011, Peinf101Scf00073g14012, Peinf101Scf00073g15002, Peinf101Scf00073g16008, Peinf101Scf00073g16009, Peinf101Scf00073g18005, Peinf101Scf00073g18019, Peinf101Scf00073g19011, Peinf101Scf00073g20013, Peinf101Scf00073g21028, Peinf101Scf00073g21031, Peinf101Scf00073g21032, Peinf101Scf00074g01015, Peinf101Scf00074g03009, Peinf101Scf00076g01015, Peinf101Scf00076g02016, Peinf101Scf00076g03024, Peinf101Scf00076g04015, Peinf101Scf00076g05027, Peinf101Scf00076g06009,
Peinf101Scf00076g07018, Peinf101Scf00076g09009, Peinf101Scf00076g17011, Peinf101Scf00076t09001, Peinf101Scf00077g00018, Peinf101Scf00077g00026, Peinf101Scf00077g00033, Peinf101Scf00077g01002, Peinf101Scf00077g03015, Peinf101Scf00077g04009, Peinf101Scf00077g04020, Peinf101Scf00077g05017, Peinf101Scf00077g05018, Peinf101Scf00077g07003, Peinf101Scf00077g08013, Peinf101Scf00077g09021, Peinf101Scf00077g09022, Peinf101Scf00077g09023, Peinf101Scf00077g09034, Peinf101Scf00077t08001, Peinf101Scf00078g00005, Peinf101Scf00078g00021, Peinf101Scf00078g01001, Peinf101Scf00078g01013, Peinf101Scf00078g01015,
Peinf101Scf00078g02011, Peinf101Scf00078g02019, Peinf101Scf00078g02022, Peinf101Scf00078g03002, Peinf101Scf00078g04017, Peinf101Scf00078g04018, Peinf101Scf00078g04020, Peinf101Scf00078g05021, Peinf101Scf00078g06033, Peinf101Scf00078g06046, Peinf101Scf00079g00018, Peinf101Scf00079g00020, Peinf101Scf00081g00015, Peinf101Scf00082g00012, Peinf101Scf00082g01014, Peinf101Scf00082g05023, Peinf101Scf00082g06016, Peinf101Scf00082g10014, Peinf101Scf00082g12020, Peinf101Scf00082g15024, Peinf101Scf00082g17017, Peinf101Scf00082t13001, Peinf101Scf00083g00014, Peinf101Scf00084g04015, Peinf101Scf00084g05004,
Peinf101Scf00084g05022, Peinf101Scf00084g06010, Peinf101Scf00084g09032, Peinf101Scf00084g09035, Peinf101Scf00085g02003, Peinf101Scf00085g07013, Peinf101Scf00085g11014, Peinf101Scf00085g20004, Peinf101Scf00085g21007, Peinf101Scf00085g38004, Peinf101Scf00085g39002, Peinf101Scf00085g41001, Peinf101Scf00085t07001, Peinf101Scf00086g00001, Peinf101Scf00086g01001, Peinf101Scf00086g01006, Peinf101Scf00086g02008, Peinf101Scf00086g06007, Peinf101Scf00086g06015, Peinf101Scf00086g07011, Peinf101Scf00087g07010, Peinf101Scf00087g08011, Peinf101Scf00087g08013, Peinf101Scf00087g10010, Peinf101Scf00087g10014,
Peinf101Scf00088g03009, Peinf101Scf00088g05014, Peinf101Scf00089g01010, Peinf101Scf00089g03008, Peinf101Scf00090g01026, Peinf101Scf00090g01027, Peinf101Scf00091g01025, Peinf101Scf00091g04014, Peinf101Scf00091g15013, Peinf101Scf00091g15018, Peinf101Scf00091g15019, Peinf101Scf00091g16012, Peinf101Scf00091g16013, Peinf101Scf00091g18012, Peinf101Scf00091g18013, Peinf101Scf00091g22003, Peinf101Scf00091t14001, Peinf101Scf00091t15002, Peinf101Scf00091t16001, Peinf101Scf00091t16002, Peinf101Scf00094g01019, Peinf101Scf00094g02005, Peinf101Scf00094g02025, Peinf101Scf00094g03002, Peinf101Scf00094g04004,
Peinf101Scf00094g05010, Peinf101Scf00094g06011, Peinf101Scf00094g07004, Peinf101Scf00094g08005, Peinf101Scf00094g08021, Peinf101Scf00094g09004, Peinf101Scf00094g11001, Peinf101Scf00094g12001, Peinf101Scf00095g01001, Peinf101Scf00095g02004, Peinf101Scf00095g02013, Peinf101Scf00095g05006, Peinf101Scf00095g06002, Peinf101Scf00095g07001, Peinf101Scf00095g07012, Peinf101Scf00095g08002, Peinf101Scf00095g11026, Peinf101Scf00095g11032, Peinf101Scf00095g11034, Peinf101Scf00095g11038, Peinf101Scf00095g11039, Peinf101Scf00095g11040, Peinf101Scf00096g00019, Peinf101Scf00096g00020, Peinf101Scf00096g00026,
Peinf101Scf00099g00003, Peinf101Scf00099g00010, Peinf101Scf00099g01007, Peinf101Scf00099g02011, Peinf101Scf00099g02018, Peinf101Scf00099g03011, Peinf101Scf00100g01008, Peinf101Scf00100g08011, Peinf101Scf00100g09005, Peinf101Scf00100g09012, Peinf101Scf00100g09013, Peinf101Scf00100g36002, Peinf101Scf00101g00003, Peinf101Scf00101g01001, Peinf101Scf00101g01007, Peinf101Scf00101g01032, Peinf101Scf00101g03001, Peinf101Scf00101g03016, Peinf101Scf00101g05002, Peinf101Scf00101g05006, Peinf101Scf00101g05046, Peinf101Scf00101g05056, Peinf101Scf00101g05057, Peinf101Scf00102g05002, Peinf101Scf00102g07001,
Peinf101Scf00102g09011, Peinf101Scf00102g10003, Peinf101Scf00102g10011, Peinf101Scf00102g15009, Peinf101Scf00102g16022, Peinf101Scf00102g19006, Peinf101Scf00102g26013, Peinf101Scf00102g26015, Peinf101Scf00102g26019, Peinf101Scf00102g33002, Peinf101Scf00102g37007, Peinf101Scf00102g39008, Peinf101Scf00102g42007, Peinf101Scf00102g44014, Peinf101Scf00102g51012, Peinf101Scf00102t09001, Peinf101Scf00104g01007, Peinf101Scf00107g00019, Peinf101Scf00107g03002, Peinf101Scf00107g03009, Peinf101Scf00107g04005, Peinf101Scf00107g04016, Peinf101Scf00107g04022, Peinf101Scf00107g06003, Peinf101Scf00107g08016,
Peinf101Scf00107g08022, Peinf101Scf00107g11004, Peinf101Scf00107g11005, Peinf101Scf00107g11007, Peinf101Scf00107g11039, Peinf101Scf00107t05001, Peinf101Scf00111g00002, Peinf101Scf00111g00007, Peinf101Scf00111g00031, Peinf101Scf00111g00035, Peinf101Scf00111g00039, Peinf101Scf00111g00044, Peinf101Scf00111g00045, Peinf101Scf00112g07004, Peinf101Scf00112g11006, Peinf101Scf00113g00013, Peinf101Scf00113g05008, Peinf101Scf00113g05009, Peinf101Scf00113g06008, Peinf101Scf00113g06017, Peinf101Scf00113g06019, Peinf101Scf00113g08016, Peinf101Scf00113g08017, Peinf101Scf00113g10002, Peinf101Scf00113g10008,
Peinf101Scf00114g00008, Peinf101Scf00116g01012, Peinf101Scf00116g02013, Peinf101Scf00116g08011, Peinf101Scf00116g09010, Peinf101Scf00116g10001, Peinf101Scf00116g10020, Peinf101Scf00116g10025, Peinf101Scf00116g10028, Peinf101Scf00116g11009, Peinf101Scf00116g11038, Peinf101Scf00116g11050, Peinf101Scf00118g03002, Peinf101Scf00118g04017, Peinf101Scf00118g04020, Peinf101Scf00118g05009, Peinf101Scf00118g07016, Peinf101Scf00118g09023, Peinf101Scf00118g10001, Peinf101Scf00118g11005, Peinf101Scf00118g12010, Peinf101Scf00118t01002, Peinf101Scf00120g01013, Peinf101Scf00120g03021, Peinf101Scf00120g04030,
Peinf101Scf00120g04031, Peinf101Scf00120g05010, Peinf101Scf00120g05012, Peinf101Scf00120g06012, Peinf101Scf00120g07027, Peinf101Scf00120g07029, Peinf101Scf00120g07030, Peinf101Scf00120g08017, Peinf101Scf00120g08018, Peinf101Scf00120g09015, Peinf101Scf00120g09018, Peinf101Scf00120g10008, Peinf101Scf00120g10023, Peinf101Scf00120g11015, Peinf101Scf00120g12021, Peinf101Scf00120g12023, Peinf101Scf00120g13005, Peinf101Scf00120g13017, Peinf101Scf00120g14004, Peinf101Scf00120g14032, Peinf101Scf00120g15007, Peinf101Scf00120g15028, Peinf101Scf00120g15032, Peinf101Scf00121g03005, Peinf101Scf00121g05008,
Peinf101Scf00121g06005, Peinf101Scf00121g08014, Peinf101Scf00121g10009, Peinf101Scf00121g11016, Peinf101Scf00121g11017, Peinf101Scf00121g13015, Peinf101Scf00121g13020, Peinf101Scf00121g14027, Peinf101Scf00121g14029, Peinf101Scf00121g14031, Peinf101Scf00122g00003, Peinf101Scf00122g00023, Peinf101Scf00122g01017, Peinf101Scf00122g02020, Peinf101Scf00122g03016, Peinf101Scf00122g03025, Peinf101Scf00122g04022, Peinf101Scf00122g05027, Peinf101Scf00122g05028, Peinf101Scf00122g06030, Peinf101Scf00122g06031, Peinf101Scf00122g06038, Peinf101Scf00122g06042, Peinf101Scf00122t05002, Peinf101Scf00122t06002,
Peinf101Scf00123g00002, Peinf101Scf00123g01012, Peinf101Scf00123g02009, Peinf101Scf00123g07015, Peinf101Scf00123g08012, Peinf101Scf00123g09009, Peinf101Scf00123g10008, Peinf101Scf00123g12010, Peinf101Scf00123t08001, Peinf101Scf00123t10001, Peinf101Scf00125g00019, Peinf101Scf00125g00024, Peinf101Scf00125g01009, Peinf101Scf00125g02029, Peinf101Scf00125g02031, Peinf101Scf00125g03016, Peinf101Scf00125g04021, Peinf101Scf00125g04026, Peinf101Scf00125g05004, Peinf101Scf00125g05013, Peinf101Scf00125g05017, Peinf101Scf00125g05018, Peinf101Scf00125g06023, Peinf101Scf00125g06032, Peinf101Scf00125g06037,
Peinf101Scf00125g08026, Peinf101Scf00125g11016, Peinf101Scf00125g12025, Peinf101Scf00125g12037, Peinf101Scf00125g12040, Peinf101Scf00125g12042, Peinf101Scf00126g00009, Peinf101Scf00126g02006, Peinf101Scf00126g03003, Peinf101Scf00127g01001, Peinf101Scf00127g02007, Peinf101Scf00129g01017, Peinf101Scf00129g01020, Peinf101Scf00129g01021, Peinf101Scf00129g01024, Peinf101Scf00129g02013, Peinf101Scf00129g03021, Peinf101Scf00129g03023, Peinf101Scf00129g04003, Peinf101Scf00129g04023, Peinf101Scf00131g02015, Peinf101Scf00131g02017, Peinf101Scf00131g05011, Peinf101Scf00131g06007, Peinf101Scf00131g07001,
Peinf101Scf00131g07002, Peinf101Scf00131g08008, Peinf101Scf00131g10021, Peinf101Scf00131g10022, Peinf101Scf00131g14005, Peinf101Scf00131t11001, Peinf101Scf00132g08008, Peinf101Scf00132g09009, Peinf101Scf00132g10009, Peinf101Scf00132g10012, Peinf101Scf00132g10015, Peinf101Scf00132g12003, Peinf101Scf00132g12013, Peinf101Scf00132g13001, Peinf101Scf00132g13005, Peinf101Scf00132g13013, Peinf101Scf00132g15010, Peinf101Scf00133g05008, Peinf101Scf00133g08012, Peinf101Scf00133g09022, Peinf101Scf00135g00014, Peinf101Scf00135g00019, Peinf101Scf00137g01019, Peinf101Scf00137g02010, Peinf101Scf00137g02012,
Peinf101Scf00137g03008, Peinf101Scf00137g03009, Peinf101Scf00137g04005, Peinf101Scf00137g05003, Peinf101Scf00137g05004, Peinf101Scf00137g05013, Peinf101Scf00137g06012, Peinf101Scf00137g07001, Peinf101Scf00137g08022, Peinf101Scf00138g02016, Peinf101Scf00138g03015, Peinf101Scf00138g04005, Peinf101Scf00138g04028, Peinf101Scf00138g04035, Peinf101Scf00139g01003, Peinf101Scf00139g02028, Peinf101Scf00140g03003, Peinf101Scf00140g08006, Peinf101Scf00140g18002, Peinf101Scf00140g23005, Peinf101Scf00140g24013, Peinf101Scf00140g29010, Peinf101Scf00141g00003, Peinf101Scf00141g02012, Peinf101Scf00141g03004,
Peinf101Scf00142g03010, Peinf101Scf00142g12006, Peinf101Scf00142g13002, Peinf101Scf00142g14003, Peinf101Scf00142g19006, Peinf101Scf00144g00006, Peinf101Scf00144g01012, Peinf101Scf00144g01013, Peinf101Scf00144g03023, Peinf101Scf00144g03024, Peinf101Scf00144g04023, Peinf101Scf00145g05003, Peinf101Scf00145g13014, Peinf101Scf00145g16007, Peinf101Scf00145g17015, Peinf101Scf00145g18030, Peinf101Scf00145g19003, Peinf101Scf00145g20012, Peinf101Scf00145g21010, Peinf101Scf00145g23014, Peinf101Scf00145g24008, Peinf101Scf00145g24010, Peinf101Scf00146g00005, Peinf101Scf00146g00006, Peinf101Scf00146g00015,
Peinf101Scf00146g00020, Peinf101Scf00146g01007, Peinf101Scf00146g01020, Peinf101Scf00146g01040, Peinf101Scf00146g01041, Peinf101Scf00146g02002, Peinf101Scf00146g02012, Peinf101Scf00146g02030, Peinf101Scf00146g03024, Peinf101Scf00146g03027, Peinf101Scf00146g04031, Peinf101Scf00146g04037, Peinf101Scf00146g04050, Peinf101Scf00146g04055, Peinf101Scf00146g05033, Peinf101Scf00146g05036, Peinf101Scf00146g06037, Peinf101Scf00146g06041, Peinf101Scf00146g07027, Peinf101Scf00146g07029, Peinf101Scf00146g09004, Peinf101Scf00146g09022, Peinf101Scf00146g11022, Peinf101Scf00146g12014, Peinf101Scf00146g12027,
Peinf101Scf00146g12029, Peinf101Scf00146g12032, Peinf101Scf00146g12035, Peinf101Scf00146g14037, Peinf101Scf00146g15003, Peinf101Scf00146g15025, Peinf101Scf00146g15039, Peinf101Scf00146g15055, Peinf101Scf00146g15057, Peinf101Scf00146g16014, Peinf101Scf00146g16031, Peinf101Scf00146g16032, Peinf101Scf00146g17037, Peinf101Scf00146g17038, Peinf101Scf00146g18006, Peinf101Scf00146g18033, Peinf101Scf00146g18040, Peinf101Scf00146t17001, Peinf101Scf00146t18001, Peinf101Scf00148g00019, Peinf101Scf00148g00021, Peinf101Scf00148g02001, Peinf101Scf00148g02010, Peinf101Scf00148g05013, Peinf101Scf00148g05018,
Peinf101Scf00148g05020, Peinf101Scf00149g00001, Peinf101Scf00149g00010, Peinf101Scf00149g01007, Peinf101Scf00149g02001, Peinf101Scf00149g03013, Peinf101Scf00149g03019, Peinf101Scf00149g04011, Peinf101Scf00149g04014, Peinf101Scf00149g05035, Peinf101Scf00149g05036, Peinf101Scf00149g05038, Peinf101Scf00150g02015, Peinf101Scf00150g02022, Peinf101Scf00150g04014, Peinf101Scf00150g04023, Peinf101Scf00150g05012, Peinf101Scf00150g06002, Peinf101Scf00150g06008, Peinf101Scf00150g09001, Peinf101Scf00150g09041, Peinf101Scf00150g12002, Peinf101Scf00150g12012, Peinf101Scf00151g06007, Peinf101Scf00151g06009,
Peinf101Scf00151g10004, Peinf101Scf00151g10018, Peinf101Scf00151g12020, Peinf101Scf00151g13003, Peinf101Scf00151g14001, Peinf101Scf00151g14015, Peinf101Scf00151g15019, Peinf101Scf00151g15025, Peinf101Scf00152g00014, Peinf101Scf00152g01009, Peinf101Scf00152g02017, Peinf101Scf00152g03010, Peinf101Scf00152g04005, Peinf101Scf00152g09001, Peinf101Scf00152g14023, Peinf101Scf00152g14025, Peinf101Scf00154g00006, Peinf101Scf00154g00013, Peinf101Scf00154g01036, Peinf101Scf00154g01038, Peinf101Scf00154g01042, Peinf101Scf00155g01002, Peinf101Scf00156g02008, Peinf101Scf00156g13011, Peinf101Scf00159g03008,
Peinf101Scf00159g04001, Peinf101Scf00159g05002, Peinf101Scf00159g06013, Peinf101Scf00159g06015, Peinf101Scf00159g07010, Peinf101Scf00159g08023, Peinf101Scf00159g10012, Peinf101Scf00159g10013, Peinf101Scf00159g11008, Peinf101Scf00159t10001, Peinf101Scf00160g01009, Peinf101Scf00160g02012, Peinf101Scf00160g03004, Peinf101Scf00160g06006, Peinf101Scf00160g08006, Peinf101Scf00160g09007, Peinf101Scf00160g09009, Peinf101Scf00160g14002, Peinf101Scf00160g14008, Peinf101Scf00160g17008, Peinf101Scf00160g20006, Peinf101Scf00162g00008, Peinf101Scf00163g00017, Peinf101Scf00166g06005, Peinf101Scf00166g11012
